Valine, leucine, and isoleucine metabolism in Thioalkalivibrio paradoxus ARh 1
Subsystem of EMBL GEMs Thioalkalivibrio paradoxus ARh 1, a genome-scale metabolic model of Thioalkalivibrio paradoxus ARh 1. It holds 15 reactions and 13 genes.
The model file names no subsystems; reactions are grouped by the subsystem or pathway that their identifiers have in BiGG, VMH, KEGG or MetaCyc, so a group may be only a fragment of its pathway.

1. Acetolactate synthase (ACLS), EC 2.2.1.6
   H+ + 2 Pyruvate -> (S)-2-Acetolactate + CO2  (cytosol)
   Genes: WP_006745874.1 and WP_006745875.1

2. Ketol-acid reductoisomerase (2,3-dihydroxy-3-methylbutanoate) (KARA1), EC 1.1.1.86
   (R)-2,3-Dihydroxy-3-methylbutanoate + NADP+ <-> (S)-2-Acetolactate + H+ + NADPH  (cytosol)
   Genes: WP_006745873.1

3. Dihydroxy-acid dehydratase (2,3-dihydroxy-3-methylbutanoate) (DHAD1), EC 4.2.1.9
   (R)-2,3-Dihydroxy-3-methylbutanoate -> 3-Methyl-2-oxobutanoate + H2O  (cytosol)
   Genes: WP_006747006.1 or WP_006747871.1

4. 2-isopropylmalate synthase (IPPS), EC 2.3.3.13
   3-Methyl-2-oxobutanoate + Acetyl-CoA + H2O -> 3-Carboxy-3-hydroxy-4-methylpentanoate + CoA + H+  (cytosol)
   Genes: WP_006745870.1 or WP_006748150.1

5. 2-isopropylmalate hydratase (IPPMIb), EC 4.2.1.33
   2-Isopropylmaleate + H2O <-> 3-Carboxy-3-hydroxy-4-methylpentanoate  (cytosol)
   Genes: WP_006748151.1 or (WP_006748151.1 and WP_006748152.1)

6. Valine transaminase (VALTA), EC 2.6.1.6
   2-Oxoglutarate + L-Valine <-> 3-Methyl-2-oxobutanoate + L-Glutamate  (cytosol)
   Genes: WP_006747048.1

7. Isoleucine transaminase (ILETA), EC 2.6.1.42
   2-Oxoglutarate + L-Isoleucine <-> (S)-3-Methyl-2-oxopentanoate + L-Glutamate  (cytosol)
   Genes: WP_006747048.1

8. Leucine transaminase (irreversible) (LEUTAi), EC 2.6.1.67
   4-Methyl-2-oxopentanoate + L-Glutamate -> 2-Oxoglutarate + L-Leucine  (cytosol)
   Genes: WP_006747048.1

9. 3-isopropylmalate dehydrogenase (IPMD), EC 1.1.1.85
   3-Carboxy-2-hydroxy-4-methylpentanoate + NAD+ -> 3-Carboxy-4-methyl-2-oxopentanoate + H+ + NADH  (cytosol)
   Genes: WP_006747351.1 or WP_006748153.1

10. 2-Oxo-4-methyl-3-carboxypentanoate decarboxylation (OMCDC), EC 1.1.1.85
   3-Carboxy-4-methyl-2-oxopentanoate + H+ -> 4-Methyl-2-oxopentanoate + CO2  (cytosol)
   Genes: none (spontaneous)

11. 3-isopropylmalate dehydratase (IPPMIa), EC 4.2.1.33
   3-Carboxy-2-hydroxy-4-methylpentanoate <-> 2-Isopropylmaleate + H2O  (cytosol)
   Genes: WP_006748151.1 or (WP_006748151.1 and WP_006748152.1)

12. L-threonine deaminase (THRD_L), EC 4.3.1.19
   L-Threonine -> 2-Oxobutanoate + Ammonium  (cytosol)
   Genes: WP_006748008.1

13. 2-aceto-2-hydroxybutanoate synthase (ACHBS), EC 2.2.1.6
   2-Oxobutanoate + H+ + Pyruvate -> (S)-2-Aceto-2-hydroxybutanoate + CO2  (cytosol)
   Genes: WP_006745874.1 and WP_006745875.1

14. Ketol-acid reductoisomerase (2-Acetolactate) (KARA2), EC 1.1.1.86
   (S)-2-Aceto-2-hydroxybutanoate + H+ + NADPH <-> (R)-2,3-Dihydroxy-3-methylpentanoate + NADP+  (cytosol)
   Genes: WP_006745873.1

15. Dihydroxy-acid dehydratase (2,3-dihydroxy-3-methylpentanoate) (DHAD2), EC 4.2.1.9
   (R)-2,3-Dihydroxy-3-methylpentanoate -> (S)-3-Methyl-2-oxopentanoate + H2O  (cytosol)
   Genes: WP_006747006.1 or WP_006747871.1

Genes: WP_006745874.1, WP_006745875.1, WP_006747006.1, WP_006747871.1, WP_006747048.1, WP_006747351.1, WP_006748153.1, WP_006748151.1, WP_006748152.1, WP_006745870.1, WP_006748150.1, WP_006745873.1, WP_006748008.1